Vitamin B6 metabolism - Vibrio coralliilyticus RE98
KEGG pathway vcy00750
Organism: Vibrio coralliilyticus RE98 (Prokaryotes > Bacteria > other Gammaproteobacteria > Vibrio)
Projected from a reference pathway through KEGG orthologs, so not all of it need apply to this organism.
Class: Metabolism > Metabolism of cofactors and vitamins

Pyridoxal phosphate biosynthesis, erythrose-4P => pyridoxal-P (module M00124, complete in this genome):
Step 1: D-Erythrose 4-phosphate <=> 4-Phospho-D-erythronate. D-Erythrose 4-phosphate + NAD+ + H2O <=> 4-Phospho-D-erythronate + NADH + H+ (R01825, EC 1.2.1.72). Catalysed by D-erythrose 4-phosphate dehydrogenase: gapA (IX92_13250).
Step 2: 4-Phospho-D-erythronate <=> 2-Oxo-3-hydroxy-4-phosphobutanoate. 4-Phospho-D-erythronate + NAD+ <=> 2-Oxo-3-hydroxy-4-phosphobutanoate + NADH + H+ (R04210, EC 1.1.1.290). Catalysed by erythronate-4-phosphate dehydrogenase: IX92_03630.
Step 3: 2-Oxo-3-hydroxy-4-phosphobutanoate <=> O-Phospho-4-hydroxy-L-threonine. O-Phospho-4-hydroxy-L-threonine + 2-Oxoglutarate <=> 2-Oxo-3-hydroxy-4-phosphobutanoate + L-Glutamate (R05085, EC 2.6.1.52). Catalysed by phosphoserine aminotransferase: IX92_05080.
Step 4: O-Phospho-4-hydroxy-L-threonine => 2-Amino-3-oxo-4-phosphonooxybutyrate. O-Phospho-4-hydroxy-L-threonine + NAD+ <=> 2-Amino-3-oxo-4-phosphonooxybutyrate + NADH + H+ (R05681, EC 1.1.1.262). Catalysed by 4-hydroxythreonine-4-phosphate dehydrogenase: IX92_13105.
Step 5: 2-Amino-3-oxo-4-phosphonooxybutyrate => 3-Amino-2-oxopropyl phosphate. 2-Amino-3-oxo-4-phosphonooxybutyrate <=> 3-Amino-2-oxopropyl phosphate + CO2 (R07406, EC 1.1.1.262). Catalysed by 4-hydroxythreonine-4-phosphate dehydrogenase: IX92_13105.
Step 6: 3-Amino-2-oxopropyl phosphate => Pyridoxine phosphate. 3-Amino-2-oxopropyl phosphate + 1-Deoxy-D-xylulose 5-phosphate <=> Pyridoxine phosphate + Orthophosphate + 2 H2O (R05838, EC 2.6.99.2). Catalysed by pyridoxine 5-phosphate synthase: IX92_01785.
Step 7: Pyridoxine phosphate => Pyridoxal phosphate. Pyridoxine phosphate + Oxygen <=> Hydrogen peroxide + Pyridoxal phosphate (R00278, EC 1.4.3.5). Catalysed by pyridoxamine 5'-phosphate oxidase: IX92_23810.

Further reactions:
O-Phospho-4-hydroxy-L-threonine => 4-Hydroxy-L-threonine. O-Phospho-4-hydroxy-L-threonine + H2O <=> 4-Hydroxy-L-threonine + Orthophosphate (R05086, EC 4.2.3.1). Catalysed by threonine synthase: IX92_01920.
Pyridoxine <=> Pyridoxal. Pyridoxine + Oxygen <=> Pyridoxal + Hydrogen peroxide (R01711, EC 1.4.3.5). Catalysed by pyridoxamine 5'-phosphate oxidase: IX92_23810.
Pyridoxamine phosphate => Pyridoxal phosphate. Pyridoxamine phosphate + H2O + Oxygen <=> Pyridoxal phosphate + Ammonia + Hydrogen peroxide (R00277, EC 1.4.3.5). Catalysed by pyridoxamine 5'-phosphate oxidase: IX92_23810.
Pyridoxamine <=> Pyridoxal. Pyridoxamine + H2O + Oxygen <=> Pyridoxal + Ammonia + Hydrogen peroxide (R01710, EC 1.4.3.5). Catalysed by pyridoxamine 5'-phosphate oxidase: IX92_23810.

Modules complete in this genome:
Pyridoxal phosphate biosynthesis, erythrose-4P => pyridoxal-P (M00124)
